# Phytohormone action > auxin > conjugation and degradation > SAM dependent carboxyl methyltransferase (IAMT1)

Organism: Sequoiadendron giganteum
Source: MapMan bin assignment (PLAZA 5.0)

Genes assigned to this bin (1):
- SEGI_03521

Identifier: 11.2.3.3
Parent bin: Phytohormone action > auxin > conjugation and degradation
